MapMan bin: Nucleotide metabolism > deoxynucleotides > biosynthesis
Species: Spirodela polyrhiza
Database: MapMan bin assignment (PLAZA 5.0)
Identifier: 6.3.1
Parent bin: Nucleotide metabolism > deoxynucleotides
Child terms with annotated genes: Nucleotide metabolism > deoxynucleotides > biosynthesis > ribonucleoside-diphosphate reductase heterodimer (2); Nucleotide metabolism > deoxynucleotides > biosynthesis > thymidylate synthase (1)

Nucleotide metabolism > deoxynucleotides > biosynthesis > ribonucleoside-diphosphate reductase heterodimer (2):
Spipo18G0020400, Spipo22G0005500

Nucleotide metabolism > deoxynucleotides > biosynthesis > thymidylate synthase (1):
- Spipo19G0010200
